A KEGG organism pathway
Organism: Ostrinia furnacalis (Asian corn borer) (Eukaryotes > Animals > Insects > Lepidoptera)
Genes are placed on KEGG's reference pathway by orthology. The organism may not use every step.

[Interactions and regulation (reference wiring, genes placed by orthology)]
- USP/114360304 [NR1H1] induces expression of Dronc, Eip74EF, br and Eip93F.
- Eip93F induces expression of Dronc and Caspase1/114366116 [CASP7]/114366520 [CASP7].
- br induces expression of Dronc and Caspase1/114366116 [CASP7]/114366520 [CASP7].
- Eip74EF induces expression of Caspase1/114366116 [CASP7]/114366520 [CASP7].
- 114357063 [EIF2AK3] activates crc.
- Dronc activates Caspase1/114366116 [CASP7]/114366520 [CASP7].
- Caspase1/114366116 [CASP7]/114366520 [CASP7] inhibits bic, 114351754 [LMNB], eIF5 and Parp1/114361071 [PARP1].
- 114354995 [CASP8] activates Caspase1/114366116 [CASP7]/114366520 [CASP7].
- Egfr activates Ras85D.
- Traf4 activates 114352906 [MAP3K5].
- tefu activates p53.
- mei-41 activates p53.
- wgn activates 114364070 [TRAF6].
- 114364070 [TRAF6] activates the complex of Tab2 + Tak1.
- Tak1 activates hep by phosphorylation.

[Genes]
- 114360304: ecdysone receptor isoform X1 [K14034]
- USP (114364694): protein ultraspiracle homolog isoform X1 [K14030]
- Dronc (114351333): caspase Dronc [K20009; EC 3.4.22.-]
- Eip74EF (114357979): ecdysone-induced protein 74EF-like isoform X1 [K09428]
- br (114361455): broad-complex core protein isoforms 1/2/3/4/5 isoform X1 [K02174]
- Eip93F (114352272): mushroom body large-type Kenyon cell-specific protein 1 [K20015]
- Caspase1 (114364360): caspase-1-like [K04397; EC 3.4.22.60]
- 114366116: caspase-1-like isoform X1 [K04397; EC 3.4.22.60]
- 114366520: caspase-like [K04397; EC 3.4.22.60]
- 114352032: anti-apoptotic protein NR13 [K02561]
- Drp1 (114365123): dynamin-1-like protein isoform X1 [K17065; EC 3.6.5.5]
- Marf (114352454): transmembrane GTPase Marf-like [K06030; EC 3.6.5.-]
- 114352757: cytochrome c [K08738]
- 114366312: translocator protein-like isoform X1 [K05770]
- 114366314: translocator protein-like isoform X1 [K05770]
- 114350308: apoptosis-inducing factor 1, mitochondrial-like [K04727; EC 1.-.-.-]
- 114357411: apoptosis-inducing factor 1, mitochondrial-like [K04727; EC 1.-.-.-]
- aif (114358859): apoptosis-inducing factor 1, mitochondrial-like isoform X1 [K04727; EC 1.-.-.-]
- 114362625: mitochondrial Rho GTPase-like [K07870; EC 3.6.5.-]
- Bruce (114364709): baculoviral IAP repeat-containing protein 6-like [K10586; EC 2.3.2.23]
- Prx4 (114366717): peroxiredoxin [K03386; EC 1.11.1.24]
- 114357063: eukaryotic translation initiation factor 2-alpha kinase-like isoform X1 [K08860; EC 2.7.11.1]
- crc (114365142): activating transcription factor of chaperone isoform X1 [K04374]
- HtrA2 (114351337): uncharacterized protein LOC114351337 [K08669; EC 3.4.21.108]
- 114354995: caspase-8 [K04398; EC 3.4.22.61]
- 114366124: caspase-1-like [K20008; EC 3.4.22.-]
- bic (114359119): transcription factor BTF3 homolog 4-like [K01527]
- eIF5 (114354021): eukaryotic translation initiation factor 5 isoform X1 [K03262]
- 114351754: lamin-C isoform X1 [K07611]
- Parp1 (114353339): poly [ADP-ribose] polymerase [K24070; EC 2.4.2.30]
- 114361071: LOW QUALITY PROTEIN: poly [ADP-ribose] polymerase 1-like [K24070; EC 2.4.2.30]
- Egfr (114362521): epidermal growth factor receptor [K04361; EC 2.7.10.1]
- Ras85D (114364512): GTPase HRas [K07827]
- rl (114366530): mitogen-activated protein kinase 1 [K04371; EC 2.7.11.24]
- hpo (114361569): serine/threonine-protein kinase 3 isoform X1 [K04412]
- sav (114352266): scaffold protein salvador [K16686]
- wts (114359053): LOW QUALITY PROTEIN: serine/threonine-protein kinase Warts [K08791; EC 2.7.11.1]
- Traf4 (114358287): TNF receptor-associated factor 4 isoform X1 [K09848]
- 114352906: mitogen-activated protein kinase kinase kinase 15 isoform X1 [K04426; EC 2.7.11.25]
- wgn (114355259): tumor necrosis factor receptor superfamily member wengen [K16679]
- 114364070: TNF receptor-associated factor 4-like [K03175; EC 2.3.2.27]
- Tak1 (114362615): mitogen-activated protein kinase kinase kinase 7-like [K04427; EC 2.7.11.25]
- Tab2 (114355148): uncharacterized protein LOC114355148 [K04404]
- hep (114355322): dual specificity mitogen-activated protein kinase kinase 7-like [K04431; EC 2.7.12.2]
- Jra (114364772): transcription factor AP-1 [K04448]
- tefu (114352019): serine-protein kinase ATM [K04728; EC 2.7.11.1]
- mei-41 (114350624): serine/threonine-protein kinase ATR-like [K06640; EC 2.7.11.1]
- p53 (114358543): cellular tumor antigen p53-like [K10149]

The pathway described above: Apoptosis - fly - Ostrinia furnacalis (Asian corn borer)
KEGG pathway ofu04214
Class: Cellular Processes > Cell growth and death
